D-ribose degradation in Allobosea lupini

Class: Carbohydrate metabolism. Proteins placed by automatic annotation (unreviewed entries).

Sub-pathway: D-ribose 5-phosphate from beta-D-ribopyranose
Step 2 of 2: ribokinase (EC 2.7.1.15). Genes: rbsK (SAMN04515666_104414, A0A1H7RIP5)
  D-ribose + ATP = D-ribose 5-phosphate + ADP + H(+) [RHEA:13697]
